Organism: Paracoccus aminophilus JCM 7686. Proteins placed by automatic annotation (unreviewed entries).

Member: UDP-glucose 4-epimerase (EC 5.1.3.2). Genes: JCM7686_3030 (S5YY17)
  UDP-alpha-D-glucose = UDP-alpha-D-galactose [RHEA:22168]

Pathway: galactose metabolism (carbohydrate metabolism) in Paracoccus aminophilus JCM 7686.
